Organism: Thermosporothrix hazakensis. Proteins placed by automatic annotation (unreviewed entries).

Sub-pathway: IMP from 5-formamido-1-(5-phospho-D-ribosyl)imidazole-4-carboxamide
Step 1 of 1: IMP cyclohydrolase (EC 3.5.4.10); phosphoribosylaminoimidazolecarboxamide formyltransferase (EC 2.1.2.3). Genes: purH (EI42_04527, A0A326UA90)
  IMP + H2O = 5-formamido-1-(5-phospho-D-ribosyl)imidazole-4-carboxamide [RHEA:18445]
  (6R)-10-formyltetrahydrofolate + 5-amino-1-(5-phospho-beta-D-ribosyl)imidazole-4-carboxamide = 5-formamido-1-(5-phospho-D-ribosyl)imidazole-4-carboxamide + (6S)-5,6,7,8-tetrahydrofolate [RHEA:22192]

Sub-pathway: N(1)-(5-phospho-D-ribosyl)glycinamide from 5-phospho-alpha-D-ribose 1-diphosphate
Step 1 of 2: amidophosphoribosyltransferase (EC 2.4.2.14). Genes: purF (EI42_05054, A0A326U016)
  5-phospho-beta-D-ribosylamine + L-glutamate + diphosphate = 5-phospho-alpha-D-ribose 1-diphosphate + L-glutamine + H2O [RHEA:14905]
Step 2 of 2: phosphoribosylamine--glycine ligase (EC 6.3.4.13). Genes: purD (EI42_05053, A0A326U1D1)
  5-phospho-beta-D-ribosylamine + glycine + ATP = N(1)-(5-phospho-beta-D-ribosyl)glycinamide + ADP + phosphate + H(+) [RHEA:17453]

Sub-pathway: N(2)-formyl-N(1)-(5-phospho-D-ribosyl)glycinamide from N(1)-(5-phospho-D-ribosyl)glycinamide (10-formyl THF route)
Step 1 of 1: phosphoribosylglycinamide formyltransferase 1 (EC 2.1.2.2). Genes: purN (EI42_05052, A0A326U3M3)
  N(1)-(5-phospho-beta-D-ribosyl)glycinamide + (6R)-10-formyltetrahydrofolate = N(2)-formyl-N(1)-(5-phospho-beta-D-ribosyl)glycinamide + (6S)-5,6,7,8-tetrahydrofolate + H(+) [RHEA:15053]

Sub-pathway: 5-amino-1-(5-phospho-D-ribosyl)imidazole from N(2)-formyl-N(1)-(5-phospho-D-ribosyl)glycinamide
Step 1 of 2: phosphoribosylformylglycinamidine synthase (EC 6.3.5.3). Genes: purL (EI42_05057, A0A326U1C9)
  N(2)-formyl-N(1)-(5-phospho-beta-D-ribosyl)glycinamide + L-glutamine + ATP + H2O = 2-formamido-N(1)-(5-O-phospho-beta-D-ribosyl)acetamidine + L-glutamate + ADP + phosphate + H(+) [RHEA:17129]
Step 1 of 2: phosphoribosylformylglycinamidine synthase (EC 6.3.5.3); phosphoribosylformylglycinamidine cyclo-ligase (EC 6.3.3.1); glutaminase (EC 3.5.1.2). Genes: purQ (EI42_05056, A0A326U139)
  N(2)-formyl-N(1)-(5-phospho-beta-D-ribosyl)glycinamide + L-glutamine + ATP + H2O = 2-formamido-N(1)-(5-O-phospho-beta-D-ribosyl)acetamidine + L-glutamate + ADP + phosphate + H(+) [RHEA:17129]
  2-formamido-N(1)-(5-O-phospho-beta-D-ribosyl)acetamidine + ATP = 5-amino-1-(5-phospho-beta-D-ribosyl)imidazole + ADP + phosphate + H(+) [RHEA:23032]
  L-glutamine + H2O = L-glutamate + NH4(+) [RHEA:15889]

Sub-pathway: 5-amino-1-(5-phospho-D-ribosyl)imidazole-4-carboxylate from 5-amino-1-(5-phospho-D-ribosyl)imidazole (N5-CAIR route)
Step 1 of 2: 5-(carboxyamino)imidazole ribonucleotide synthase (EC 6.3.4.18). Genes: purK (EI42_04694, A0A326U263)
  5-amino-1-(5-phospho-beta-D-ribosyl)imidazole + hydrogencarbonate + ATP = 5-carboxyamino-1-(5-phospho-D-ribosyl)imidazole + ADP + phosphate + 2 H(+) [RHEA:19317]
Step 2 of 2: 5-(carboxyamino)imidazole ribonucleotide mutase (EC 5.4.99.18). Genes: purE (EI42_04693, A0A326UDX5)
  5-carboxyamino-1-(5-phospho-D-ribosyl)imidazole + H(+) = 5-amino-1-(5-phospho-D-ribosyl)imidazole-4-carboxylate [RHEA:13193]

Sub-pathway: 5-amino-1-(5-phospho-D-ribosyl)imidazole-4-carboxamide from 5-amino-1-(5-phospho-D-ribosyl)imidazole-4-carboxylate
Step 1 of 2: phosphoribosylaminoimidazolesuccinocarboxamide synthase (EC 6.3.2.6). Genes: purC (EI42_05055, A0A326UCW3)
  5-amino-1-(5-phospho-D-ribosyl)imidazole-4-carboxylate + L-aspartate + ATP = (2S)-2-[5-amino-1-(5-phospho-beta-D-ribosyl)imidazole-4-carboxamido]succinate + ADP + phosphate + 2 H(+) [RHEA:22628]
Step 2 of 2: adenylosuccinate lyase (EC 4.3.2.2). Genes: EI42_00879 (A0A326UDY6)
  N(6)-(1,2-dicarboxyethyl)-AMP = fumarate + AMP [RHEA:16853]
  (2S)-2-[5-amino-1-(5-phospho-beta-D-ribosyl)imidazole-4-carboxamido]succinate = 5-amino-1-(5-phospho-beta-D-ribosyl)imidazole-4-carboxamide + fumarate [RHEA:23920]

Sub-pathway: formate from 10-formyl-5,6,7,8-tetrahydrofolate
Step 1 of 1: formyltetrahydrofolate deformylase (EC 3.5.1.10). Genes: purU (EI42_00230, A0A326UGF6)
  (6R)-10-formyltetrahydrofolate + H2O = (6S)-5,6,7,8-tetrahydrofolate + formate + H(+) [RHEA:19833]

Pathway: IMP biosynthesis via de novo pathway (purine metabolism) in Thermosporothrix hazakensis.
